Organism: Aspergillus leporis. Proteins placed by automatic annotation (unreviewed entries).

Sub-pathway: precorrin-2 from uroporphyrinogen III
Step 1 of 1: uroporphyrinogen-III C-methyltransferase (EC 2.1.1.107); precorrin-2 dehydrogenase (EC 1.3.1.76). Genes: BDV29DRAFT_168796 (A0A5N5XCP4)
  uroporphyrinogen III + 2 S-adenosyl-L-methionine = precorrin-2 + 2 S-adenosyl-L-homocysteine + H(+) [RHEA:32459]
  precorrin-2 + NAD(+) = sirohydrochlorin + NADH + 2 H(+) [RHEA:15613]

Sub-pathway: sirohydrochlorin from precorrin-2
Step 1 of 1: precorrin-2 dehydrogenase (EC 1.3.1.76). Genes: BDV29DRAFT_189151 (A0A5N5X9K5)
  precorrin-2 + NAD(+) = sirohydrochlorin + NADH + 2 H(+) [RHEA:15613]

Pathway: siroheme biosynthesis (porphyrin-containing compound metabolism) in Aspergillus leporis.
